# Cell cycle organisation > DNA replication > preinitiation > origin recognition complex > component ORC4

Organism: Dioscorea dumetorum
Source: MapMan bin assignment (PLAZA 5.0)

Genes assigned to this bin (1):
- DDU521G0158

Identifier: 13.2.1.1.4
Parent bin: Cell cycle organisation > DNA replication > preinitiation > origin recognition complex
